Organism: Halomonas shengliensis. Proteins placed by automatic annotation (unreviewed entries).

Member: apolipoprotein N-acyltransferase (EC 2.3.1.269). Genes: lnt (SAMN04487957_104301, A0A1H0HT11), lnt (SAMN04487957_11418, A0A1H0N3E4)
  N-terminal S-1,2-diacyl-sn-glyceryl-L-cysteinyl-[lipoprotein] + a glycerophospholipid = N-acyl-S-1,2-diacyl-sn-glyceryl-L-cysteinyl-[lipoprotein] + a 2-acyl-sn-glycero-3-phospholipid + H(+) [RHEA:48228]

Pathway: lipoprotein biosynthesis (N-acyl transfer) (protein modification) in Halomonas shengliensis.
